# secondary metabolism > isoprenoids > mevalonate pathway > acetyl-CoA C-acyltransferase;amino acid metabolism > degradation > aromatic aa > tryptophan;amino acid metabolism

Organism: Chlamydomonas reinhardtii
Source: MapMan bin assignment (MapMan 3, JGI v5.5)

secondary metabolism > isoprenoids > mevalonate pathway > acetyl-CoA C-acyltransferase;amino acid metabolism > degradation > aromatic aa > tryptophan;amino acid metabolism > degradation (1):
- CHLRE_02g146050v5 (uncharacterized protein)

Parent bin: secondary metabolism > isoprenoids > mevalonate pathway > acetyl-CoA C-acyltransferase;amino acid metabolism > degradation > aromatic aa
Child terms with annotated genes: secondary metabolism > isoprenoids > mevalonate pathway > acetyl-CoA C-acyltransferase;amino acid metabolism > degradation > aromatic aa > tryptophan;amino acid metabolism > degradation (1)
